EMBL GEMs Polaribacter haliotis RA4 7: Transport
Organism: Polaribacter haliotis RA4 7
53 reactions and 24 genes.
The model file names no subsystems; reactions are grouped by the subsystem or pathway that their identifiers have in BiGG, VMH, KEGG or MetaCyc, so a group may be only a fragment of its pathway.

1. Adenosine transport in via proton symport
   Adenosine [extracellular space] + H+ [extracellular space] => Adenosine [cytosol] + H+ [cytosol]
   Genes: WP_088353941.1

2. L-arabinose transport via proton symport
   L-Arabinose [extracellular space] + H+ [extracellular space] <=> L-Arabinose [cytosol] + H+ [cytosol]
   Genes: WP_088353147.1 or WP_088354816.1

3. Cadmium transport out via ABC system, EC 3.6.3.46
   ATP [cytosol] + Cadmium [cytosol] + H2O [cytosol] => ADP [cytosol] + H+ [cytosol] + Phosphate [cytosol] + Cadmium [extracellular space]
   Genes: WP_088353038.1

4. Cadminum transport out via antiport
   Cadmium [cytosol] + H+ [extracellular space] + Potassium [extracellular space] => H+ [cytosol] + Potassium [cytosol] + Cadmium [extracellular space]
   Genes: WP_088353402.1

5. Citrulline reversible transport via proton symport
   H+ [extracellular space] + L-Citrulline [extracellular space] <=> L-Citrulline [cytosol] + H+ [cytosol]

6. Citrate transport in via Ni complex
   Citrate [extracellular space] + H+ [extracellular space] + Nickel [extracellular space] => Citrate [cytosol] + H+ [cytosol] + Nickel [cytosol]

7. Copper export via ATPase, EC 3.6.3.4
   ATP [cytosol] + Cu2+ [cytosol] + H2O [cytosol] => ADP [cytosol] + H+ [cytosol] + Phosphate [cytosol] + Cu2+ [extracellular space]
   Genes: WP_088353001.1 or WP_088354760.1

8. Cytidine transport in via proton symport
   Cytidine [extracellular space] + H+ [extracellular space] => Cytidine [cytosol] + H+ [cytosol]
   Genes: WP_088353941.1

9. D-alanine transport via proton symport
   D-Alanine [extracellular space] + H+ [extracellular space] <=> D-Alanine [cytosol] + H+ [cytosol]
   Genes: WP_088354347.1

10. Dodecanoate transport via proton symport
   Dodecanoate (n-C12:0) [periplasm] + H+ [periplasm] => Dodecanoate (n-C12:0) [cytosol] + H+ [cytosol]

11. Dihydroxyacetone transport via facilitated diffusion
   Dihydroxyacetone [extracellular space] <=> Dihydroxyacetone [cytosol]

12. D-serine transport via proton symport
   H+ [extracellular space] + D-Serine [extracellular space] <=> H+ [cytosol] + D-Serine [cytosol]
   Genes: WP_088354347.1

13. Iron (II) transport via ABC system
   ATP [cytosol] + H2O [cytosol] + Fe2+ [extracellular space] => ADP [cytosol] + Fe2+ [cytosol] + H+ [cytosol] + Phosphate [cytosol]
   Genes: WP_088352803.1 or WP_088353839.1

14. D-fructose transport in via proton symport (periplasm)
   D-Fructose [periplasm] + H+ [periplasm] => D-Fructose [cytosol] + H+ [cytosol]
   Genes: WP_088354816.1

15. D galactose transport in via proton symport
   D-Galactose [extracellular space] + H+ [extracellular space] => D-Galactose [cytosol] + H+ [cytosol]
   Genes: WP_088354079.1 or WP_088354816.1

16. D-galacturonate transport via proton symport, reversible
   D-Galacturonate [extracellular space] + H+ [extracellular space] <=> D-Galacturonate [cytosol] + H+ [cytosol]
   Genes: WP_088355227.1

17. D-glucuronate transport via proton symport, reversible
   D-Glucuronate [extracellular space] + H+ [extracellular space] <=> D-Glucuronate [cytosol] + H+ [cytosol]
   Genes: WP_088355227.1

18. Glucan transport via ATP transporter
   ATP [cytosol] + H2O [cytosol] + Beta-1,3/1,4-glucan (Barley, n=6, Glc beta1->3,4 Glc) [extracellular space] => ADP [cytosol] + H+ [cytosol] + Phosphate [cytosol] + Beta-1,3/1,4-glucan (Barley, n=6, Glc beta1->3,4 Glc) [cytosol]

19. Glucan transport via ATP transporter
   ATP [cytosol] + H2O [cytosol] + Beta-1,3/1,4-glucan (Barley, n=4, Glc beta1->3,4 Glc) [extracellular space] => ADP [cytosol] + H+ [cytosol] + Phosphate [cytosol] + Beta-1,3/1,4-glucan (Barley, n=4, Glc beta1->3,4 Glc) [cytosol]

20. L glutamate transport via proton symport  reversible
   L-Glutamate [extracellular space] + H+ [extracellular space] <=> L-Glutamate [cytosol] + H+ [cytosol]
   Genes: WP_088353536.1

21. Glycine betaine transport via proton symport, reversible
   Glycine betaine [extracellular space] + H+ [extracellular space] <=> Glycine betaine [cytosol] + H+ [cytosol]

22. Hexadecanoate transport via proton symport
   H+ [periplasm] + Hexadecanoate (n-C16:0) [periplasm] => H+ [cytosol] + Hexadecanoate (n-C16:0) [cytosol]
   Genes: WP_088354118.1

23. L isoleucine reversible transport via proton symport
   H+ [extracellular space] + L-Isoleucine [extracellular space] <=> H+ [cytosol] + L-Isoleucine [cytosol]
   Genes: WP_088352556.1

24. Inositol transport in via proton symport
   H+ [extracellular space] + Myo-Inositol [extracellular space] <=> H+ [cytosol] + Myo-Inositol [cytosol]

25. Potassium transport via uniport (facilitated diffusion)
   Potassium [extracellular space] => Potassium [cytosol]
   Genes: WP_088353607.1

26. Lactose transport via PEP:Pyr PTS
   Phosphoenolpyruvate [cytosol] + Lactose [extracellular space] => Pyruvate [cytosol] + Lactose-6-phosphate [cytosol]

27. L leucine reversible transport via proton symport
   H+ [extracellular space] + L-Leucine [extracellular space] <=> H+ [cytosol] + L-Leucine [cytosol]
   Genes: WP_088352556.1

28. Laminoribiose transport via ABC-transporter
   ATP [cytosol] + H2O [cytosol] + Laminaribiose [extracellular space] => ADP [cytosol] + H+ [cytosol] + Phosphate [cytosol] + Laminaribiose [cytosol]

29. L lysine transport out via proton antiport reversible
   L-Lysine [cytosol] + H+ [extracellular space] => H+ [cytosol] + L-Lysine [extracellular space]
   Genes: WP_088353641.1

30. Malate HNa lactate antiporter
   L-Lactate [cytosol] + Sodium [cytosol] + 2 H+ [extracellular space] + L-Malate [extracellular space] => 2 H+ [cytosol] + L-Malate [cytosol] + L-Lactate [extracellular space] + Sodium [extracellular space]
   Genes: WP_088355416.1

31. MALTHPabc
   ATP [cytosol] + H2O [cytosol] + Maltoheptaose [extracellular space] => ADP [cytosol] + H+ [cytosol] + Maltoheptaose [cytosol] + Phosphate [cytosol]

32. Magnesium transport in/out via permease (no H+)
   Magnesium [extracellular space] => Magnesium [cytosol]
   Genes: WP_088352518.1 or WP_088353969.1

33. Manganese transport in via proton symport
   H+ [extracellular space] + Mn2+ [extracellular space] => H+ [cytosol] + Mn2+ [cytosol]
   Genes: WP_088353924.1

34. Ammonia ireversible transport (periplasm)
   H+ [periplasm] + Ammonium [periplasm] => H+ [cytosol] + Ammonium [cytosol]
   Genes: WP_088354251.1

35. O-antigen unit (O5) translocase
   H+ [periplasm] + Undecaprenyl diphosphate galactose-rhamnose-mannose-abequose-acetyl [cytosol] => H+ [cytosol] + Undecaprenyl diphosphate galactose-rhamnose-mannose-abequose-acetyl [periplasm]

36. O-antigen unit (O5) translocase
   Undecaprenyl diphosphate galactose-rhamnose-mannose-abequose-acetyl [periplasm] => Undecaprenyl diphosphate galactose-rhamnose-mannose-abequose-acetyl [extracellular space]

37. Octadecanoate transport via proton symport
   H+ [periplasm] + Octadecanoate (n-C18:0) [periplasm] => H+ [cytosol] + Octadecanoate (n-C18:0) [cytosol]

38. Octadecenoate transport via proton symport
   H+ [periplasm] + Octadecenoate (n-C18:1) [periplasm] => H+ [cytosol] + Octadecenoate (n-C18:1) [cytosol]

39. Nicotinamide riboside transport into periplasm
   N Ribosylnicotinamide C11H15N2O5 [extracellular space] => N Ribosylnicotinamide C11H15N2O5 [periplasm]

40. Nicotinamide riboside transport
   N Ribosylnicotinamide C11H15N2O5 [periplasm] => N Ribosylnicotinamide C11H15N2O5 [cytosol]

41. Sulfate transport in via proton symport
   H+ [extracellular space] + Sulfate [extracellular space] => H+ [cytosol] + Sulfate [cytosol]
   Genes: WP_088354631.1 or WP_088354848.1

42. Sulfur diffusion
   Sulfur [extracellular space] <=> Sulfur [cytosol]
   Genes: none (spontaneous)

43. Thiamine transport via ABC system
   ATP [cytosol] + H2O [cytosol] + Thiamin [extracellular space] => ADP [cytosol] + H+ [cytosol] + Phosphate [cytosol] + Thiamin [cytosol]

44. Thymidine transport in via proton symport
   H+ [extracellular space] + Thymidine [extracellular space] => H+ [cytosol] + Thymidine [cytosol]
   Genes: WP_088353941.1

45. Trehalose transport via PEP:Pyr PTS, EC 2.7.1.69
   Phosphoenolpyruvate [cytosol] + Trehalose [extracellular space] => Pyruvate [cytosol] + Alpha,alpha'-Trehalose 6-phosphate [cytosol]

46. Tetradecanoate transport via proton symport
   H+ [periplasm] + Tetradecanoate (n-C14:0) [periplasm] => H+ [cytosol] + Tetradecanoate (n-C14:0) [cytosol]

47. Urate permease
   H+ [extracellular space] + Urate [extracellular space] <=> H+ [cytosol] + Urate [cytosol]

48. L valine reversible transport via proton symport
   H+ [extracellular space] + L-Valine [extracellular space] <=> H+ [cytosol] + L-Valine [cytosol]
   Genes: WP_088352556.1

49. Xylotriose ABC transport
   ATP [cytosol] + H2O [cytosol] + Xylotriose [extracellular space] => ADP [cytosol] + H+ [cytosol] + Phosphate [cytosol] + Xylotriose [cytosol]

50. Oligo-xylan ABC transport
   ATP [cytosol] + H2O [cytosol] + Xylan (4 backbone units, 1 glcur side chain) [extracellular space] => ADP [cytosol] + H+ [cytosol] + Phosphate [cytosol] + Xylan (4 backbone units, 1 glcur side chain) [cytosol]

51. Xylobiose ABC transport
   ATP [cytosol] + H2O [cytosol] + Xylobiose [extracellular space] => ADP [cytosol] + H+ [cytosol] + Phosphate [cytosol] + Xylobiose [cytosol]

52. D-xylose transport in via proton symport
   H+ [extracellular space] + D-Xylose [extracellular space] => H+ [cytosol] + D-Xylose [cytosol]
   Genes: WP_088354816.1

53. Zinc transport out via antiport
   Zinc [cytosol] + H+ [extracellular space] + Potassium [extracellular space] => H+ [cytosol] + Potassium [cytosol] + Zinc [extracellular space]
   Genes: WP_088353402.1

Genes: WP_088353941.1, WP_088353147.1, WP_088354816.1, WP_088353038.1, WP_088353402.1, WP_088353001.1, WP_088354760.1, WP_088354347.1, WP_088352803.1, WP_088353839.1, WP_088354079.1, WP_088355227.1, WP_088353536.1, WP_088354118.1, WP_088352556.1, WP_088353607.1, WP_088353641.1, WP_088355416.1, WP_088352518.1, WP_088353969.1, WP_088353924.1, WP_088354251.1, WP_088354631.1, WP_088354848.1